Naphthalene degradation - Citrobacter farmeri
KEGG pathway cfar00626
Organism: Citrobacter farmeri (Prokaryotes > Bacteria > Enterobacteria > Citrobacter)
Genes are placed on KEGG's reference pathway by orthology. The organism may not use every step.
Class: Metabolism > Xenobiotics biodegradation and metabolism

Reactions:
- 1-Hydroxymethylnaphthalene => 1-Naphthaldehyde. 1-Hydroxymethylnaphthalene + NAD+ <=> 1-Naphthaldehyde + NADH + H+ (R06917, EC 1.1.1.1). Catalysed by S-(hydroxymethyl)glutathione dehydrogenase / alcohol dehydrogenase: CI104_13580, CI104_25785, CI104_26390, CI104_27435; acetaldehyde dehydrogenase / alcohol dehydrogenase: CI104_14295; alcohol dehydrogenase, propanol-preferring: CI104_09930; alcohol dehydrogenase: CI104_00750, fucO (CI104_24305), CI104_26350.
- (2-Naphthyl)methanol => 2-Naphthaldehyde. (2-Naphthyl)methanol + NAD+ <=> 2-Naphthaldehyde + NADH + H+ (R06927, EC 1.1.1.1). Catalysed by S-(hydroxymethyl)glutathione dehydrogenase / alcohol dehydrogenase: CI104_13580, CI104_25785, CI104_26390, CI104_27435; acetaldehyde dehydrogenase / alcohol dehydrogenase: CI104_14295; alcohol dehydrogenase, propanol-preferring: CI104_09930; alcohol dehydrogenase: CI104_00750, fucO, CI104_26350.

Compounds on the reference map, across all species:
Catechol; Succinyl-CoA; 2,5-Dihydroxybenzoate; Salicylate; Naphthalene; (2-Naphthyl)methanol; 2,3-Dihydroxytoluene; Naphthalene-1,2-diol; 1-Hydroxy-2-naphthoate; cis-1,2-Dihydronaphthalene-1,2-diol; Salicylaldehyde; trans-o-Hydroxybenzylidenepyruvate; 2-Hydroxychromene-2-carboxylate; 4-Methylcatechol; 1-Methylnaphthalene; cis-1,2-Dihydroxy-1,2-dihydro-8-methylnaphthalene; 1,2-Dihydroxy-8-methylnaphthalene; 2-Hydroxy-8-methylchromene-2-carboxylate; 2-Hydroxy-3-methylbenzalpyruvate; 3-Methylsalicylaldehyde; 3-Methylsalicylate; 1-Hydroxymethylnaphthalene; 1-Naphthaldehyde; 1-Naphthoic acid; cis-1,2-Dihydroxy-1,2-dihydro-8-carboxynaphthalene; 1,2-Dihydroxy-8-carboxynaphthalene; 2-Carboxy-2-hydroxy-8-carboxychromene; 2-Hydroxy-3-carboxybenzalpyruvate; 3-Formylsalicylic acid; 2-Hydroxyisophthalic acid; 2-Methylnaphthalene; 2-Naphthaldehyde; 4-Formylsalicylic acid; 2-Naphthoic acid; cis-1,2-Dihydroxy-1,2-dihydro-7-methylnaphthalene; 4-Methylsalicylate; cis-1,2-Dihydroxy-1,2-dihydro-7-hydroxymethylnaphthalene; 1,2-Dihydroxy-7-hydroxymethylnaphthalene; 2-Hydroxy-7-hydroxymethylchromene-2-carboxylate; 2-Hydroxy-4-hydroxymethylbenzalpyruvate; 4-Hydroxymethylsalicylaldehyde; 4-Hydroxymethylsalicylate; 4-Hydroxymethylcatechol; 5,6,7,8-Tetrahydro-2-naphthoic acid; cis-2-Carboxycyclohexyl-acetic acid; Decahydro-2-naphthoic acid; Tetralin; 2-Naphtylmethylsuccinic acid; Naphthyl-2-methyl-succinyl-CoA; Naphthyl-2-methylene-succinyl-CoA; Naphthyl-2-hydroxymethyl-succinyl CoA; Naphthyl-2-oxomethyl-succinyl-CoA; 2-Naphthoyl-CoA; 1,6-Naphthalenedisulfonic acid; 2,6-Naphthalenedisulfonic acid; 1,2-Dihydroxynaphthalene-6-sulfonate; (Z)-4-(2-Hydroxy-5-sulfonatophenyl)-2-oxo-3-butenoate; 5-Sulfosalicylate; 1-Naphthalenesulfonic acid; 2-Naphthalenesulfonic acid

Related pathways:
- Tyrosine metabolism; Benzoate degradation; Xylene degradation
